A KEGG organism pathway
Organism: Komagataeibacter europaeus (Prokaryotes > Bacteria > Alphaproteobacteria > Komagataeibacter)
Projected from a reference pathway through KEGG orthologs, so not all of it need apply to this organism.
Only part of this genome's gene assignments is listed here.

## Genes
* S101446_01515: 30S ribosomal protein S17 [K02961]
* S101446_01520: 30S ribosomal protein S19, chloroplastic [K02965]

Name of this pathway: Ribosome - Komagataeibacter europaeus
KEGG pathway keu03010
Class: Genetic Information Processing > Translation
